Molybdopterin biosynthesis in Marinobacter santoriniensis NKSG1

Class: Cofactor biosynthesis. Proteins placed by automatic annotation (unreviewed entries).

Member: molybdopterin synthase (EC 2.8.1.12). Genes: MSNKSG1_17021 (M7D022)
  2 [molybdopterin-synthase sulfur-carrier protein]-C-terminal-Gly-aminoethanethioate + cyclic pyranopterin phosphate + H2O = molybdopterin + 2 [molybdopterin-synthase sulfur-carrier protein]-C-terminal Gly-Gly + 2 H(+) [RHEA:26333]
Member: molybdopterin molybdotransferase (EC 2.10.1.1). Genes: MSNKSG1_17031 (M7CPX4)
  adenylyl-molybdopterin + molybdate = Mo-molybdopterin + AMP + H(+) [RHEA:35047]
Member: GTP 3',8-cyclase (EC 4.1.99.22). Genes: moaA (MSNKSG1_10898, M7DFD7)
  GTP + AH2 + S-adenosyl-L-methionine = (8S)-3',8-cyclo-7,8-dihydroguanosine 5'-triphosphate + 5'-deoxyadenosine + L-methionine + A + H(+) [RHEA:49576]
Member: cyclic pyranopterin monophosphate synthase (EC 4.6.1.17). Genes: moaC (MSNKSG1_00201, M7D9Y1)
  (8S)-3',8-cyclo-7,8-dihydroguanosine 5'-triphosphate = cyclic pyranopterin phosphate + diphosphate [RHEA:49580]
Other members. Genes: MSNKSG1_17036 (M7CKC0), MSNKSG1_17026 (M7CLM2)
